Organism: Setaria viridis
Source: MapMan bin assignment (PLAZA 5.0)

Component (1):
- LOC117864302 (putative DNA ligase 4)

Component (1):
- LOC117838382 (DNA repair protein XRCC4)

MapMan bin: DNA damage response > nonhomologous end-joining (NHEJ) repair > LIG4-XRCC4 ligase complex
Identifier: 14.4.3
Parent bin: DNA damage response > nonhomologous end-joining (NHEJ) repair
Child terms with annotated genes: DNA damage response > nonhomologous end-joining (NHEJ) repair > LIG4-XRCC4 ligase complex > DNA ligase component LIG4 (1); DNA damage response > nonhomologous end-joining (NHEJ) repair > LIG4-XRCC4 ligase complex > component XRCC4 (1)
